Organism: Marchantia polymorpha
Source: MpolymorphaCyc enzyme list, placed on PMN pathways by enzyme name (computationally predicted pathway/genome database)

Reaction steps:
1. an acetoacetyl-[acp] + NADPH + H+ => a (3R)-3-hydroxybutanoyl-[acp] + NADP+ (EC 1.1.1.100)
   no enzyme is linked to this step in the database
2. a (3R)-3-hydroxybutanoyl-[acp] => H2O + a (2E)-but-2-enoyl-[acp] (EC 4.2.1.59)
   no enzyme is linked to this step in the database
3. a (2E)-but-2-enoyl-[acp] + NADPH + H+ => a butanoyl-[acp] + NADP+ (EC 1.3.1.39, 1.3.1.10)
   no enzyme is linked to this step in the database
4. a butanoyl-[acp] + a malonyl-[acp] + H+ => a 3-oxohexanoyl-[acp] + CO2 + a soluble [acyl-carrier protein] (EC 2.3.1.179, 2.3.1.41)
   no enzyme is linked to this step in the database
5. a 3-oxohexanoyl-[acp] + NADPH + H+ => a (3R)-3-hydroxyhexanoyl-[acp] + NADP+ (EC 1.1.1.100)
   no enzyme is linked to this step in the database
6. a (3R)-3-hydroxyhexanoyl-[acp] => a (2E)-hex-2-enoyl-[acp] + H2O (EC 4.2.1.59)
   no enzyme is linked to this step in the database
7. a (2E)-hex-2-enoyl-[acp] + NADPH + H+ => a hexanoyl-[acp] + NADP+ (EC 1.3.1.39, 1.3.1.10)
   no enzyme is linked to this step in the database
8. a hexanoyl-[acp] + a malonyl-[acp] + H+ => a 3-oxooctanoyl-[acp] + CO2 + a soluble [acyl-carrier protein] (EC 2.3.1.179, 2.3.1.41)
   no enzyme is linked to this step in the database
9. a 3-oxooctanoyl-[acp] + NADPH + H+ => a (3R)-3-hydroxyoctanoyl-[acp] + NADP+ (EC 1.1.1.100)
   no enzyme is linked to this step in the database
10. a (3R)-3-hydroxyoctanoyl-[acp] => a (2E)-oct-2-enoyl-[acp] + H2O (EC 4.2.1.59)
   no enzyme is linked to this step in the database
11. a (2E)-oct-2-enoyl-[acp] + NADPH + H+ => an octanoyl-[acp] + NADP+ (EC 1.3.1.39, 1.3.1.10)
   no enzyme is linked to this step in the database
12. an octanoyl-[acp] + a malonyl-[acp] + H+ => a 3-oxodecanoyl-[acp] + CO2 + a soluble [acyl-carrier protein] (EC 2.3.1.179, 2.3.1.41)
   no enzyme is linked to this step in the database
13. a 3-oxodecanoyl-[acp] + NADPH + H+ => a (3R)-3-hydroxydecanoyl-[acp] + NADP+ (EC 1.1.1.100)
   no enzyme is linked to this step in the database
14. a (3R)-3-hydroxydecanoyl-[acp] => a (2E)-dec-2-enoyl-[acp] + H2O (EC 4.2.1.59)
   no enzyme is linked to this step in the database
15. a (2E)-dec-2-enoyl-[acp] + NADPH + H+ => a decanoyl-[acp] + NADP+ (EC 1.3.1.104, 1.3.1.10, 1.3.1.39)
   no enzyme is linked to this step in the database
16. a decanoyl-[acp] + a malonyl-[acp] + H+ => a 3-oxododecanoyl-[acp] + CO2 + a soluble [acyl-carrier protein] (EC 2.3.1.179, 2.3.1.41)
   no enzyme is linked to this step in the database
17. a 3-oxododecanoyl-[acp] + NADPH + H+ => a (3R)-3-hydroxydodecanoyl-[acp] + NADP+ (EC 1.1.1.100)
   no enzyme is linked to this step in the database
18. a (3R)-3-hydroxydodecanoyl-[acp] => a (2E)-dodec-2-enoyl-[acp] + H2O (EC 4.2.1.59)
   no enzyme is linked to this step in the database
19. a (2E)-dodec-2-enoyl-[acp] + NADPH + H+ => a dodecanoyl-[acp] + NADP+ (EC 1.3.1.104, 1.3.1.10, 1.3.1.39)
   no enzyme is linked to this step in the database
20. a dodecanoyl-[acp] + a malonyl-[acp] + H+ => a 3-oxotetradecanoyl-[acp] + CO2 + a soluble [acyl-carrier protein] (EC 2.3.1.41, 2.3.1.179)
   no enzyme is linked to this step in the database
21. a 3-oxotetradecanoyl-[acp] + NADPH + H+ => a (3R)-3-hydroxytetradecanoyl-[acp] + NADP+ (EC 1.1.1.100)
   no enzyme is linked to this step in the database
22. a (3R)-3-hydroxytetradecanoyl-[acp] => a (2E)-tetradec-2-enoyl-[acp] + H2O (EC 4.2.1.59)
   no enzyme is linked to this step in the database
23. a (2E)-tetradec-2-enoyl-[acp] + NADPH + H+ => a myristoyl-[acp] + NADP+ (EC 1.3.1.104, 1.3.1.10, 1.3.1.39)
   no enzyme is linked to this step in the database
24. a myristoyl-[acp] + a malonyl-[acp] + H+ => a 3-oxohexadecanoyl-[acp] + CO2 + a soluble [acyl-carrier protein] (EC 2.3.1.179, 2.3.1.41)
   no enzyme is linked to this step in the database
25. a 3-oxohexadecanoyl-[acp] + NADPH + H+ => a (3R)-3-hydroxyhexadecanoyl-[acp] + NADP+ (EC 1.1.1.100)
   no enzyme is linked to this step in the database
26. a (3R)-3-hydroxyhexadecanoyl-[acp] => H2O + a (2E)-hexadec-2-enoyl-[acp] (EC 4.2.1.59)
   no enzyme is linked to this step in the database
27. a (2E)-hexadec-2-enoyl-[acp] + NADPH + H+ => a palmitoyl-[acp] + NADP+ (EC 1.3.1.104, 1.3.1.10, 1.3.1.39)
   no enzyme is linked to this step in the database
28. a palmitoyl-[acp] + H2O => palmitate + a soluble [acyl-carrier protein] + H+ (EC 3.1.2.14)
   no enzyme is linked to this step in the database
29. palmitate + coenzyme A + ATP => palmitoyl-CoA + diphosphate + AMP (EC 6.2.1.3)
   enzyme: palmitate-CoA ligase, encoded by Mapoly0154s0034, Mapoly0002s0259, Mapoly0099s0012

Genes (3): Mapoly0154s0034, Mapoly0002s0259, Mapoly0099s0012

The pathway described above is: palmitate biosynthesis III

Identifier: PWY-8279
Pathway class: Palmitate Biosynthesis
Linked pathways: an acetoacetyl-[acp] -> fatty acid biosynthesis initiation I
Evidence in the reference record: computational
